RNA processing > pre-mRNA splicing > U2-type-intron-specific major spliceosome > U4/U6 small nuclear ribonucleoprotein particle (snRNP) > protein factor (PRPF31)
Salvia bowleyana, MapMan bin assignment (PLAZA 5.0)

Identifier: 16.2.1.3.3
Parent bin: RNA processing > pre-mRNA splicing > U2-type-intron-specific major spliceosome > U4/U6 small nuclear ribonucleoprotein particle (snRNP)

Genes assigned to this bin (1):
- SalBow2G2496
